MapMan bin: "misc > nitrilases, nitrile lyases, berberine bridge enzymes, reticuline oxidases, troponine reductases;misc > short chain dehydrogenase/reductase (SDR);lipid metabolism > FA synthesis and FA elongation
Species: Chlamydomonas reinhardtii
Database: MapMan bin assignment (MapMan 3, JGI v5.5)
Parent bin: "misc > nitrilases, nitrile lyases, berberine bridge enzymes, reticuline oxidases, troponine reductases;misc > short chain dehydrogenase/reductase (SDR);lipid metabolism
Child terms with annotated genes: "misc > nitrilases, nitrile lyases, berberine bridge enzymes, reticuline oxidases, troponine reductases;misc > short chain dehydrogenase/reductase (SDR);lipid metabolism > FA synthesis and FA elongation > ACP oxoacyl reductase" (1)

"misc > nitrilases, nitrile lyases, berberine bridge enzymes, reticuline oxidases, troponine reductases;misc > short chain dehydrogenase/reductase (SDR);lipid metabolism > FA synthesis and FA elongation > ACP oxoacyl reductase" (1):
CHLRE_12g495850v5
